Alpha-ribazole biosynthesis in Chryseobacterium angstadtii

Class: Nucleoside biosynthesis. Proteins placed by automatic annotation (unreviewed entries).

Sub-pathway: alpha-ribazole from 5,6-dimethylbenzimidazole
Step 1 of 2: nicotinate-nucleotide--dimethylbenzimidazole phosphoribosyltransferase (EC 2.4.2.21). Genes: ACM46_17870 (A0A0J7KSE6)
  5,6-dimethylbenzimidazole + nicotinate beta-D-ribonucleotide = alpha-ribazole 5'-phosphate + nicotinate + H(+) [RHEA:11196]
